AGORA2 Streptococcus massiliensis DSM 18628: Nucleotide interconversion
Organism: Streptococcus massiliensis DSM 18628
48 reactions and 25 genes.

1. Adenylate Kinase (ADK1), EC 2.7.4.3
   AMP + ATP <=> 2 ADP  (cytosol)
   Genes: A3I3_RS0103545
   Rhea 12976; KEGG R00127; MetaNetX MNXR95450

2. Adenylate Cyclase (ADNCYC), EC 4.6.1.1
   ATP => 3,5-cyclic AMP(1-) + Diphosphate  (cytosol)
   Genes: (A3I3_RS0102780 or A3I3_RS10655) or (A3I3_RS10655 or A3I3_RS0102780)
   Rhea 15392; KEGG R00089; MetaNetX MNXR95444

3. ADPribose Diphosphatase (ADPRDP), EC 3.6.1.13
   ADPribose + Water => AMP + 2 proton + alpha-D-Ribose 5-phosphate  (cytosol)
   Genes: A3I3_RS0105585 or A3I3_RS0101620
   MetaNetX MNXR95480

4. 3, 5-Bisphosphate Nucleotidase (BPNT), EC 3.1.3.7, 3.1.3.97
   Water + adenosine 3,5-bismonophosphate(4-) => AMP + hydrogenphosphate  (cytosol)
   Rhea 10043; KEGG R00188; MetaNetX MNXR96321

5. ATPcytidine 5-Phosphotransferase (CYTDK1), EC 2.7.1.213, 2.7.1.48
   ATP + Cytidine => ADP + CMP + proton  (cytosol)
   Genes: A3I3_RS0101280
   Rhea 24677; KEGG R00513; MetaNetX MNXR97041

6. cytidine kinase (GTP) (CYTDK2), EC 2.7.1.213, 2.7.1.48
   Cytidine + GTP => CMP + GDP + proton  (cytosol)
   Genes: A3I3_RS0101280
   Rhea 28165; KEGG R00517; MetaNetX MNXR97042

7. Cytidylate Kinase (CMP) (CYTK1), EC 2.7.4.14, 2.7.4.25
   ATP + CMP <=> ADP + CDP  (cytosol)
   Genes: A3I3_RS0106435
   Rhea 11603; KEGG R00512; MetaNetX MNXR97047

8. Nucleoside-Diphosphate Kinase (ATP:CDP) (NDPK3), EC 2.7.4.6
   ATP + CDP <=> ADP + CTP  (cytosol)
   Genes: A3I3_RS0109215
   Rhea 25240; KEGG R00570; MetaNetX MNXR101936

9. ribonucleoside-triphosphate reductase (CTP) (RNTR3), EC 1.17.4.2
   CTP + Reduced thioredoxin => dCTP + Water + Oxidized thioredoxin  (cytosol)
   Genes: A3I3_RS0103875
   KEGG R02022; MetaNetX MNXR104076

10. Nucleoside-Diphosphate Kinase (ATP:dCDP) (NDPK7), EC 2.7.4.6
   ATP + dCDP <=> ADP + dCTP  (cytosol)
   Genes: A3I3_RS0109215
   Rhea 27681; KEGG R02326; MetaNetX MNXR101939

11. Ribonucleoside-Diphosphate Reductase (CDP) (RNDR3), EC 1.17.4.1
   CDP + Reduced thioredoxin => dCDP + Water + Oxidized thioredoxin  (cytosol)
   Genes: A3I3_RS10300 and A3I3_RS0108700 and A3I3_RS0104965
   KEGG R02024; MetaNetX MNXR104064

12. Cytidylate Kinase (dCMP) (CYTK2), EC 2.7.4.13, 2.7.4.14, 2.7.4.25
   ATP + dCMP <=> ADP + dCDP  (cytosol)
   Genes: A3I3_RS0106435
   Rhea 25097; KEGG R01665; MetaNetX MNXR97053

13. Deoxyadenosine Kinase (DADNK), EC 2.7.1.145, 2.7.1.74, 2.7.1.76
   ATP + 2-deoxyadenosine => ADP + dAMP(2-) + proton  (cytosol)
   Genes: A3I3_RS0103115 and A3I3_RS0103115
   Rhea 23455; KEGG R02089; MetaNetX MNXR97079

14. ATP:AMP Phosphotransferase Ec:2.7.4.11 (r0345)
   ATP + dAMP(2-) <=> ADP + dADP  (cytosol)
   Genes: A3I3_RS0103545
   MetaNetX MNXR68634

15. guanylate kinase (GMPdATP) (GK2), EC 2.7.4.8
   dATP + GMP <=> dADP + GDP  (cytosol)
   Genes: A3I3_RS0102180
   MetaNetX MNXR69139

16. Nucleoside-Diphosphate Kinase (ATP:dADP) (NDPK8), EC 2.7.4.6
   ATP + dADP <=> ADP + dATP  (cytosol)
   Genes: A3I3_RS0109215
   Rhea 27677; KEGG R01137; MetaNetX MNXR101940

17. Deoxyuridine Kinase (ATP:Deoxyuridine) (DURIK1), EC 2.7.1.145, 2.7.1.21
   ATP + Deoxyuridine => ADP + dUMP + proton  (cytosol)
   Genes: A3I3_RS0105490
   Rhea 28209; KEGG R02099; MetaNetX MNXR97817

18. Thymidylate Synthase (TMDS), EC 2.1.1.45
   dUMP + 5,10-Methylenetetrahydrofolate => 7,8-Dihydrofolate + dTMP  (cytosol)
   Genes: A3I3_RS0105305
   KEGG R02101; MetaNetX MNXR104889

19. DTMP Kinase (DTMPK), EC 2.7.4.12, 2.7.4.13, 2.7.4.9
   ATP + dTMP => ADP + dTDP  (cytosol)
   Genes: A3I3_RS0107450
   Rhea 13520; KEGG R02094; MetaNetX MNXR97804

20. Nucleoside-Diphosphate Kinase (ATP:dTDP) (NDPK4), EC 2.7.4.6
   ATP + dTDP <=> ADP + dTTP  (cytosol)
   Genes: A3I3_RS0109215
   Rhea 27685; KEGG R02093; MetaNetX MNXR101937

21. Deoxyuridine Phosphorylase (DURIPP), EC 2.4.2.1, 2.4.2.2, 2.4.2.3, 2.4.2.4
   Deoxyuridine + hydrogenphosphate <=> 2-Deoxy-D-ribose 1-phosphate + uracil  (cytosol)
   Genes: (A3I3_RS0109035 or A3I3_RS0109030) or A3I3_RS0109975
   Rhea 22827; KEGG R02484; MetaNetX MNXR97818

22. Nucleoside-Diphosphate Kinase (ATP:GDP) (NDPK1), EC 2.7.4.6
   ATP + GDP <=> ADP + GTP  (cytosol)
   Genes: A3I3_RS0109215
   Rhea 27689; KEGG R00330; MetaNetX MNXR96119

23. Nucleoside-Diphosphate Kinase (ATP:UDP) (NDPK2), EC 2.7.4.6
   ATP + UDP <=> ADP + UTP  (cytosol)
   Genes: A3I3_RS0109215
   Rhea 25101; KEGG R00156; MetaNetX MNXR101935

24. CTP Synthase (NH3) (CTPS1), EC 6.3.4.2
   ATP + Ammonium + UTP => ADP + CTP + 2 proton + hydrogenphosphate  (cytosol)
   Genes: A3I3_RS0106720
   Rhea 16600; KEGG R00571; MetaNetX MNXR96944

25. UTPcytidine 5-phosphotransferase (CYTDK4), EC 2.7.1.48
   Cytidine + UTP => CMP + proton + UDP  (cytosol)
   Genes: A3I3_RS0101280
   MetaNetX MNXR73672

26. ribonucleoside-triphosphate reductase (UTP) (RNTR4), EC 1.17.4.2
   Reduced thioredoxin + UTP => dUTP + Water + Oxidized thioredoxin  (cytosol)
   Genes: A3I3_RS0103875
   KEGG R02023; MetaNetX MNXR104079

27. Nucleoside-Diphosphate Kinase (ATP:dUDP) (NDPK6), EC 2.7.4.6
   ATP + dUDP <=> ADP + dUTP  (cytosol)
   Genes: A3I3_RS0109215
   Rhea 28585; KEGG R02331; MetaNetX MNXR101938

28. Purine-Nucleoside Phosphorylase (Adenosine) (PUNP1), EC 2.4.2.1
   Adenosine + hydrogenphosphate <=> Adenine + alpha-D-Ribose 1-phosphate  (cytosol)
   Genes: A3I3_RS0109035 or A3I3_RS0109030
   Rhea 27645; KEGG R01561; MetaNetX MNXR103343

29. Purine-Nucleoside Phosphorylase (Xanthosine) (PUNP7), EC 2.4.2.-, 2.4.2.1
   hydrogenphosphate + xanthosine <=> alpha-D-Ribose 1-phosphate + Xanthine  (cytosol)
   Genes: A3I3_RS0109030 or A3I3_RS0109035
   Rhea 27641; KEGG R02297; MetaNetX MNXR103349

30. Ribonucleoside-Diphosphate Reductase (ADP) (RNDR1), EC 1.17.4.1
   ADP + Reduced thioredoxin => dADP + Water + Oxidized thioredoxin  (cytosol)
   Genes: A3I3_RS0104965 and A3I3_RS0108700 and A3I3_RS10300
   KEGG R02017; MetaNetX MNXR104060

31. Ribonucleoside-Diphosphate Reductase (GDP) (RNDR2), EC 1.17.4.1
   GDP + Reduced thioredoxin => dGDP + Water + Oxidized thioredoxin  (cytosol)
   Genes: A3I3_RS10300 and A3I3_RS0108700 and A3I3_RS0104965
   KEGG R02019; MetaNetX MNXR104062

32. Deoxyguanylate Kinase (dGMP:ATP) (DGK1), EC 2.7.4.12, 2.7.4.13, 2.7.4.8
   ATP + dGMP <=> ADP + dGDP  (cytosol)
   Genes: A3I3_RS0102180
   Rhea 12700; KEGG R02090; MetaNetX MNXR97320

33. Nucleoside-Diphosphate Kinase (ATP:dGDP) (NDPK5), EC 2.7.4.6
   ATP + dGDP <=> ADP + dGTP  (cytosol)
   Genes: A3I3_RS0109215
   Rhea 27693; KEGG R01857; MetaNetX MNXR96118

34. Nucleoside triphosphate tripolyhydrolase (NTPTP1), EC 3.1.5.1
   dGTP + Water => Deoxyguanosine + triphosphate(5-)  (cytosol)
   Genes: A3I3_RS0109650
   MetaNetX MNXR69563

35. ATP:Deoxyguanosine 5-Phosphotransferase (r0456), EC 2.7.1.113
   ATP + Deoxyguanosine => ADP + dGMP + proton  (cytosol)
   Genes: A3I3_RS0103115 and A3I3_RS0103115
   MetaNetX MNXR1527

36. adenylate kinase (Inorganic triphosphate) (ADK2), EC 2.7.4.3
   AMP + triphosphate(5-) <=> ADP + Diphosphate  (cytosol)
   Genes: A3I3_RS0103545
   MetaNetX MNXR480

37. Ribonucleoside-Diphosphate Reductase (UDP) (RNDR4), EC 1.17.4.1
   Reduced thioredoxin + UDP => dUDP + Water + Oxidized thioredoxin  (cytosol)
   Genes: A3I3_RS10300 and A3I3_RS0108700 and A3I3_RS0104965
   KEGG R02018; MetaNetX MNXR104066

38. ribonucleoside-triphosphate reductase (ATP) (RNTR1), EC 1.17.4.2
   ATP + Reduced thioredoxin => dATP + Water + Oxidized thioredoxin  (cytosol)
   Genes: A3I3_RS0103875
   KEGG R02014; MetaNetX MNXR104070

39. ribonucleoside-triphosphate reductase (GTP) (RNTR2), EC 1.17.4.2
   GTP + Reduced thioredoxin => dGTP + Water + Oxidized thioredoxin  (cytosol)
   Genes: A3I3_RS0103875
   KEGG R02020; MetaNetX MNXR104073

40. Thymidine Kinase (ATP:Thymidine) (TMDK1), EC 2.7.1.145, 2.7.1.21
   ATP + Thymidine => ADP + dTMP + proton  (cytosol)
   Genes: A3I3_RS0105490
   KEGG R01567; MetaNetX MNXR104885

41. uridylate kinase (UMP) (URIDK1), EC 2.7.4.22
   ATP + UMP => ADP + UDP  (cytosol)

42. Adenylosuccinate Synthase (ADSS), EC 6.3.4.4
   L-aspartate + GTP + IMP => N6-(1,2-Dicarboxyethyl)-AMP + GDP + 2 proton + hydrogenphosphate  (cytosol)
   Genes: A3I3_RS0101885
   Rhea 15756; KEGG R01135; MetaNetX MNXR95495

43. ITPcytidine 5-phosphotransferase (CYTDK3), EC 2.7.4.14
   Cytidine + ITP(3-) => CMP + proton + IDP(3-)  (cytosol)
   Genes: A3I3_RS0106435
   MetaNetX MNXR73711

44. Nucleoside-Diphosphate Kinase (ATP:IDP) (NDPK9), EC 2.7.4.6
   ATP + IDP(3-) <=> ADP + ITP(3-)  (cytosol)
   Genes: A3I3_RS0109215
   Rhea 30350; KEGG R00722; MetaNetX MNXR101941

45. Guanylate Kinase (GMP:ATP) (GK1), EC 2.7.4.8
   ATP + GMP <=> ADP + GDP  (cytosol)
   Genes: A3I3_RS0102180
   Rhea 20783; KEGG R00332; MetaNetX MNXR100144

46. GMP Reductase (GMPR), EC 1.7.1.7
   GMP + 2 proton + Nicotinamide adenine dinucleotide phosphate - reduced => IMP + Nicotinamide adenine dinucleotide phosphate + Ammonium  (cytosol)
   Genes: A3I3_RS0105240
   Rhea 17188; KEGG R01134; MetaNetX MNXR100382

47. IMP Dehydrogenase (IMPD), EC 1.1.1.205
   Water + IMP + Nicotinamide adenine dinucleotide => proton + Nicotinamide adenine dinucleotide - reduced + Xanthosine 5-phosphate  (cytosol)
   Genes: A3I3_RS0101990
   Rhea 11711; KEGG R01130; MetaNetX MNXR100830

48. GMP Synthase (GMPS2), EC 6.3.5.2
   ATP + L-glutamine + Water + Xanthosine 5-phosphate => AMP + L-glutamate + GMP + 2 proton + Diphosphate  (cytosol)
   Rhea 11683; KEGG R01231; MetaNetX MNXR100384

Genes: A3I3_RS0103545, A3I3_RS0102780, A3I3_RS10655, A3I3_RS0105585, A3I3_RS0101620, A3I3_RS0101885, A3I3_RS0106720, A3I3_RS0101280, A3I3_RS0106435, A3I3_RS0103115, A3I3_RS0102180, A3I3_RS0107450, A3I3_RS0105490, A3I3_RS0109035, A3I3_RS0109030, A3I3_RS0109975, A3I3_RS0105240, A3I3_RS0101990, A3I3_RS0109215, A3I3_RS0109650, A3I3_RS0104965, A3I3_RS0108700, A3I3_RS10300, A3I3_RS0103875, A3I3_RS0105305